Organism: Oryza alta
Source: MapMan bin assignment (PLAZA 5.0)

Genes assigned to this bin (2):
- GWHGAZTO052688
- GWHGAZTO099072

MapMan bin: Cell cycle organisation > organelle division > plastid division > FtsZ ring placement > assembly factor (ARC3)
Identifier: 13.6.1.2.4
Parent bin: Cell cycle organisation > organelle division > plastid division > FtsZ ring placement
